Organism: Chiloscyllium punctatum. Proteins placed by automatic annotation (unreviewed entries).

Member: 4-hydroxybenzoate polyprenyltransferase (EC 2.5.1.39). Genes: chiPu_0010625 (A0A401SP35)
  menadiol + (2E,6E,10E)-geranylgeranyl diphosphate = menaquinol-4 + diphosphate [RHEA:74083]
  all-trans-decaprenyl diphosphate + 4-hydroxybenzoate = 4-hydroxy-3-(all-trans-decaprenyl)benzoate + diphosphate [RHEA:44564]

Pathway: menaquinone biosynthesis (quinol/quinone metabolism) in Chiloscyllium punctatum.
